Organism: Mus musculus (translated from human by orthology)

Regulation collected from pathway and interaction resources:
Ar (Androgen receptor) regulates transcription of [this gene product] [HTRIdb; PMID 20610535]

Target: Mrnip
Identifier: Q9D1F5
Protein name: MRN complex-interacting protein